One subsystem of EMBL GEMs Janibacter terrae NBRC 107853, a genome-scale metabolic model of Janibacter terrae NBRC 107853: 11 reactions and 12 genes.
The model file names no subsystems; reactions are grouped by the subsystem or pathway that their identifiers have in BiGG, VMH, KEGG or MetaCyc, so a group may be only a fragment of its pathway.

reaction | equation | compartment | EC | gene rule | PMID
Alanyl aminopeptidase (cys-gly) | Cys-Gly + H2O → L-Cysteine + Glycine | cytosol | 3.4.13.18 | WP_068322673.1 or WP_068324806.1 or WP_068422518.1 | -
Cysteine synthase  Thiosulfate | O-Acetyl-L-serine + Reduced thioredoxin + Thiosulfate ⇌ Acetate + L-Cysteine + H+ + Sulfite + Oxidized thioredoxin | cytosol | 2.5.1.47, 2.5.1.49, 4.2.99.8 | WP_068329422.1 | -
Cysteine desulfurase | L-Cysteine → L-Alanine + Sulfur | cytosol | - | WP_068422518.1 | -
Sulfate adenyltransferase | ATP + GTP + H2O + Sulfate → Adenosine 5'-phosphosulfate + GDP + Phosphate + Diphosphate | cytosol | 2.7.7.4 | WP_068326060.1 or (WP_068325372.1 and WP_082807572.1) | -
Adenylyl-sulfate kinase | Adenosine 5'-phosphosulfate + ATP → ADP + H+ + 3'-Phosphoadenylyl sulfate | cytosol | 2.7.1.25 | WP_068325724.1 or (WP_068325372.1 and WP_082807572.1) | -
Phosphoadenylyl-sulfate reductase (thioredoxin) | 3'-Phosphoadenylyl sulfate + Reduced thioredoxin → 2 H+ + Adenosine 3',5'-bisphosphate + Sulfite + Oxidized thioredoxin | cytosol | 1.8.4.8 | WP_068322290.1 or WP_068323877.1 or WP_068330107.1 | -
3',5'-bisphosphate nucleotidase | H2O + Adenosine 3',5'-bisphosphate → AMP + Phosphate | cytosol | 3.1.3.7 | - | -
Serine O-acetyltransferase | Acetyl-CoA + L-Serine ⇌ O-Acetyl-L-serine + CoA | cytosol | 2.3.1.30 | WP_068329426.1 | -
Cysteine synthase | O-Acetyl-L-serine + Hydrogen sulfide → Acetate + L-Cysteine + H+ | cytosol | 2.5.1.65 | WP_068329422.1 | -
Cysteine synthase | O-Acetyl-L-serine + Hydrogen sulfide → Acetate + L-Cysteine | cytosol | 2.5.1.47, 2.5.1.65 | WP_068329422.1 | -
O-acetyl-L-serine sulfhydrylase | O-Acetyl-L-serine + Thiosulfate → Acetate + S-Sulfo-L-cysteine | cytosol | 2.5.1.47 | WP_068329422.1 | -

Genes: WP_068325724.1, WP_068325372.1, WP_082807572.1, WP_068329422.1, WP_068322673.1, WP_068324806.1, WP_068422518.1, WP_068322290.1, WP_068323877.1, WP_068330107.1, WP_068326060.1, WP_068329426.1

Subsystem: Cysteine Metabolism